Fatty acid activation in Bacillus glycinifermentans
Subsystem of EMBL GEMs Bacillus glycinifermentans, a genome-scale metabolic model of Bacillus glycinifermentans. It holds 3 reactions and 3 genes.
The model file names no subsystems; reactions are grouped by the subsystem or pathway that their identifiers have in BiGG, VMH, KEGG or MetaCyc, so a group may be only a fragment of its pathway.

reaction | equation | compartment | EC | gene rule | PMID
Fatty acid  CoA ligase  hexadecanoate | ATP + CoA + Hexadecanoate (n-C16:0) => AMP + Palmitoyl-CoA (n-C16:0CoA) + Diphosphate | cytosol | 6.2.1.3 | EQZ20_RS06055 [WP_046128893_1] or EQZ20_RS12020 [WP_046131461_1] or EQZ20_RS17000 [WP_046131932_1] | -
Fatty acid  CoA ligase  hexadecenoate | ATP + CoA + Hexadecenoate (n-C16:1) => AMP + Hexadecenoyl-CoA (n-C16:1CoA) + Diphosphate | cytosol | - | EQZ20_RS06055 [WP_046128893_1] or EQZ20_RS12020 [WP_046131461_1] or EQZ20_RS17000 [WP_046131932_1] | -
Fatty acid  CoA ligase  octadecenoate | ATP + CoA + Octadecenoate (n-C18:1) => AMP + Octadecenoyl-CoA (n-C18:1CoA) + Diphosphate | cytosol | - | EQZ20_RS06055 [WP_046128893_1] or EQZ20_RS12020 [WP_046131461_1] or EQZ20_RS17000 [WP_046131932_1] | -

Genes: EQZ20_RS06055, EQZ20_RS12020, EQZ20_RS17000